Dipivefrin B2-Adrenergic Ciliary Muscle Relaxation Action Pathway (SMP0126568)

Organism: Homo sapiens
Category: Metabolite Pathway / Drug Action

Description
Dipivefrin is a prodrug of epinephrine used in ophthalmic solutions to reduce intraocular pressure in chronic open-angle glaucoma. It is available as ophthalmic solution (eye drops). Dipivefrin is a prodrug with little or no pharmacologically activity until it is hydrolyzed into epinephrine inside the human eye. The liberated epinephrine, an adrenergic agonist, appears to exert its action by stimulating α -and/or β2-adrenergic receptors, leading to a decrease in aqueous production and an enhancement of outflow facility. The dipivefrin prodrug delivery system is a more efficient way of delivering the therapeutic effects of epinephrine, with fewer side effects than are associated with conventional epinephrine therapy. Stimulation of β2 receptors by circulating epinephrine increases flow by increasing cAMP which leads to ciliary smooth muscle relaxation, this relaxation allows the outflow of the aqueous humour to increase, effectively reducing intraocular pressure. Some side effects of dipivefrin may include irregular heartbeat, increased blood pressure, pain or swelling of the eye, skin rash, and eye watering.

Reactions among these elements
1. Guanosine triphosphate => Guanosine diphosphate; catalyst: Guanine nucleotide-binding protein alpha-beta-gamma (GNAS, GNGT1, GNB1)

Proteins
Myosin light chain kinase, smooth muscle (MYLK, Q15746); Adenylate cyclase type 9 (ADCY9, O60503); Beta-2 adrenergic receptor (ADRB2, P07550); Myosin light chain 3 (MYL3, P08590); Inositol 1,4,5-trisphosphate receptor type 1 (ITPR1, Q14643); Voltage-dependent L-type calcium channel subunit beta-1 (CACNB1, Q02641); Voltage-dependent L-type calcium channel subunit alpha-1C (CACNA1C, Q13936); Intermediate conductance calcium-activated potassium channel protein 4 (KCNN4, O15554); Guanine nucleotide-binding protein G(I)/G(S)/G(T) subunit beta-1 (GNB1, P62873); Guanine nucleotide-binding protein G(I)/G(S)/G(O) subunit gamma-12 (GNG12, Q9UBI6); Voltage-dependent calcium channel subunit alpha-2/delta-1 (CACNA2D1, P54289); Calmodulin; Phospholipase; Kinase

Genes in the diagram
PRKAR1A, PRKAR2A, PRKCA, PPP1CB, CALM1, PLCB1, GNAS

Compounds and other labels in the diagram
Calcium; diacylglycerol; Dipivefrin; Epinephrine; Guanosine diphosphate; Guanosine triphosphate; Guanosine triphosphate adenosine; Inhibition; Inositol 1,4,5-trisphosphate; Magnesium; Manganese; Phosphate; Phosphatidylinositol 4,5-bisphosphate; Potassium; Protein; Triphosphate

References
PMID 29126136, PMID 12648290, PMID 19150349, PMID 9349404, PMID 3417683, PMID 3357795, PMID 2789520, PMID 10198165, PMID 8575746, PMID 9160829, PMID 6385987, PMID 7925473, PMID 12508121, PMID 2843813